A KEGG organism pathway
Organism: Campylobacter helveticus (Prokaryotes > Bacteria > Campylobacterota > Campylobacter)
The steps and any description are KEGG's general ones. This genome's genes are matched to them by orthology.

## Genes
* CHELV3228_0529: short-chain dehydrogenase/reductase [K00076; EC 1.1.1.159]

The pathway described above: Secondary bile acid biosynthesis - Campylobacter helveticus
KEGG pathway chv00121
Class: Metabolism > Lipid metabolism

The secondary bile acids are derived from the primary bile acids by the enzymatic action of intestinal bacteria through the process of deconjugation and dehydroxylation. The secondary bile acids in humans include deoxycholic acid and lithocholic acid, formed from the 7alpha-dehydroxylation of cholic acid and chenodeoxycholic acid, respectively.
